A KEGG organism pathway
Organism: Oryza sativa japonica (Japanese rice) (Eukaryotes > Plants > Monocots > Grass family)
Genes are placed on KEGG's reference pathway by orthology. The organism may not use every step.

[Reaction sequence 1]
1) GTP => 2,5-Diamino-6-(5-phospho-D-ribosylamino)pyrimidin-4(3H)-one. GTP + 4 H2O <=> Formate + 2,5-Diamino-6-(5-phospho-D-ribosylamino)pyrimidin-4(3H)-one + 2 Orthophosphate (R00425, EC 3.5.4.25). Catalysed by 3,4-dihydroxy 2-butanone 4-phosphate synthase / GTP cyclohydrolase II: OsJ_07218 (4329733), OsJ_18816 (4339017), OsJ_27700 (9270160).
2) 2,5-Diamino-6-(5-phospho-D-ribosylamino)pyrimidin-4(3H)-one => 5-Amino-6-(5'-phosphoribosylamino)uracil. 2,5-Diamino-6-(5-phospho-D-ribosylamino)pyrimidin-4(3H)-one + H2O <=> 5-Amino-6-(5'-phosphoribosylamino)uracil + Ammonia (R03459, EC 3.5.4.26). Catalysed by diaminohydroxyphosphoribosylaminopyrimidine deaminase / 5-amino-6-(5-phosphoribosylamino)uracil reductase: 4329349, 4331409, 9272088.
3) 5-Amino-6-(5'-phosphoribosylamino)uracil => 5-Amino-6-(5'-phospho-D-ribitylamino)uracil. 5-Amino-6-(5'-phospho-D-ribitylamino)uracil + NADP+ <=> 5-Amino-6-(5'-phosphoribosylamino)uracil + NADPH + H+ (R03458, EC 1.1.1.193). Catalysed by diaminohydroxyphosphoribosylaminopyrimidine deaminase / 5-amino-6-(5-phosphoribosylamino)uracil reductase: 4329349, 4331409, 9272088.
4) 5-Amino-6-(5'-phospho-D-ribitylamino)uracil => 5-Amino-6-(1-D-ribitylamino)uracil. 5-Amino-6-(5'-phospho-D-ribitylamino)uracil + H2O <=> 5-Amino-6-(1-D-ribitylamino)uracil + Orthophosphate (R07280, EC 3.1.3.104). Catalysed by FMN hydrolase / 5-amino-6-(5-phospho-D-ribitylamino)uracil phosphatase: 9268251; 5-amino-6-(5-phospho-D-ribitylamino)uracil phosphatase: 4336633, 4347902.
5) New starting compound: D-Ribulose 5-phosphate => L-3,4-Dihydroxybutan-2-one 4-phosphate. D-Ribulose 5-phosphate <=> L-3,4-Dihydroxybutan-2-one 4-phosphate + Formate (R07281, EC 4.1.99.12). Catalysed by 3,4-dihydroxy 2-butanone 4-phosphate synthase / GTP cyclohydrolase II: OsJ_07218, OsJ_18816, OsJ_27700.
6) 5-Amino-6-(1-D-ribitylamino)uracil + L-3,4-Dihydroxybutan-2-one 4-phosphate => 6,7-Dimethyl-8-(D-ribityl)lumazine. 5-Amino-6-(1-D-ribitylamino)uracil + L-3,4-Dihydroxybutan-2-one 4-phosphate <=> 6,7-Dimethyl-8-(D-ribityl)lumazine + 2 H2O + Orthophosphate (R04457, EC 2.5.1.78). Catalysed by 6,7-dimethyl-8-ribityllumazine synthase: 4336286.
7) 6,7-Dimethyl-8-(D-ribityl)lumazine => Riboflavin. 2 6,7-Dimethyl-8-(D-ribityl)lumazine <=> Riboflavin + 5-Amino-6-(1-D-ribitylamino)uracil (R00066, EC 2.5.1.9). Catalysed by riboflavin synthase: 4352436.
8) Riboflavin => FMN. ATP + Riboflavin <=> ADP + FMN (R00549, EC 2.7.1.26). Catalysed by riboflavin kinase / FMN hydrolase: 4325306, 4348834.
9) FMN => FAD. ATP + FMN <=> Diphosphate + FAD (R00161, EC 2.7.7.2). Catalysed by FAD synthetase: OsJ_12987 (4334460).

[Further reactions]
FMN => Riboflavin. FMN + H2O <=> Riboflavin + Orthophosphate (R00548, EC 3.1.3.102, 3.1.3.2). Catalysed by tartrate-resistant acid phosphatase type 5: 4332195, 4347989, 9266367; FMN hydrolase / 5-amino-6-(5-phospho-D-ribitylamino)uracil phosphatase: 9268251; riboflavin kinase / FMN hydrolase: 4325306, 4348834.
FAD => FMN. FAD + H2O <=> AMP + FMN (R00160, EC 3.6.1.18, 3.6.1.9). Catalysed by ectonucleotide pyrophosphatase/phosphodiesterase family member 1/3: 4327327; ADP-ribose/FAD diphosphatase: 4347801.
Prenol => Dimethylallyl phosphate. Prenol + ATP <=> Dimethylallyl phosphate + ADP (R12897, EC 2.7.1.-). Catalysed by hydroxyethylthiazole kinase: 9269112.

[Compounds on the reference map, across all species]
FAD; GTP; FMN; D-Ribulose 5-phosphate; Dimethylallyl diphosphate; Riboflavin; Ribitol; Reduced riboflavin; 5-Amino-6-(5'-phosphoribosylamino)uracil; 2,5-Diamino-6-(5-phospho-D-ribosylamino)pyrimidin-4(3H)-one; FADH2; Prenol; Lumichrome; Reduced FMN; Dimethylbenzimidazole; 6,7-Dimethyl-8-(D-ribityl)lumazine; 5-Amino-6-(5'-phospho-D-ribitylamino)uracil; 5-Amino-6-(1-D-ribitylamino)uracil; 7-Hydroxy-6-methyl-8-ribityllumazine; L-3,4-Dihydroxybutan-2-one 4-phosphate; 2-Amino-5-formylamino-6-(5-phospho-D-ribosylamino)pyrimidin-4(3H)-one; 2,5-Diamino-6-(5-phospho-D-ribitylamino)pyrimidin-4(3H)-one; Dimethylallyl phosphate; Prenylated FMNH2

This pathway is Riboflavin metabolism - Oryza sativa japonica (Japanese rice).
KEGG pathway osa00740
Class: Metabolism > Metabolism of cofactors and vitamins

[Modules complete in this genome]
Riboflavin biosynthesis, plants and bacteria, GTP => riboflavin/FMN/FAD (M00125)

[Related pathways]
Pentose phosphate pathway; Pentose and glucuronate interconversions; Purine metabolism; Porphyrin metabolism; Terpenoid backbone biosynthesis

[References]
Vitreschak AG et al. Regulation of riboflavin biosynthesis and transport genes in bacteria by transcriptional and translational attenuation. Nucleic Acids Res 30:3141-51 (2002) doi:10.1093/nar/30.14.3141
Fischer M et al. Biosynthesis of riboflavin: 6,7-dimethyl-8-ribityllumazine synthase of Schizosaccharomyces pombe. Eur J Biochem 269:519-26 (2002) doi:10.1046/j.0014-2956.2001.02674.x
Haase I et al. Temperature-dependent presteady state kinetics of lumazine synthase from the hyperthermophilic eubacterium Aquifex aeolicus. J Biol Chem 278:37909-15 (2003) doi:10.1074/jbc.M303090200
Fischer M et al. Structures and reaction mechanisms of riboflavin synthases of eubacterial and archaeal origin. Biochem Soc Trans 33:780-4 (2005) doi:10.1042/BST0330780
